A KEGG organism pathway
Organism: Streptococcus zhangguiae (Prokaryotes > Bacteria > Bacilli > Streptococcus)
Derived from the reference map by orthology, which does not show that the pathway is active here.
Only part of this genome's gene assignments is listed here.

[Reaction sequence 1 (genes listed for only part of it)]
(1) Pyruvate => (R)-2-Methylmalate. Reaction R07399.
(2) (R)-2-Methylmalate <=> 2-Methylmaleate. (R)-2-Methylmalate <=> 2-Methylmaleate + H2O (R03896, EC 4.2.1.35). Catalysed by 3-isopropylmalate/(R)-2-methylmalate dehydratase large subunit: leuC (J5M87_02425); 3-isopropylmalate/(R)-2-methylmalate dehydratase small subunit: leuD (J5M87_02430).
(3) 2-Methylmaleate <=> D-erythro-3-Methylmalate. 2-Methylmaleate + H2O <=> D-erythro-3-Methylmalate (R03898, EC 4.2.1.35). Catalysed by 3-isopropylmalate/(R)-2-methylmalate dehydratase large subunit: leuC; 3-isopropylmalate/(R)-2-methylmalate dehydratase small subunit: leuD.
(4) D-erythro-3-Methylmalate <=> 2-Oxobutanoate. 2-Oxobutanoate + CO2 + NADH + H+ <=> D-erythro-3-Methylmalate + NAD+ (R00994, EC 1.1.1.85). Catalysed by 3-isopropylmalate dehydrogenase: leuB (J5M87_02415).

[Further reactions]
  Pyruvate => (S)-2-Acetolactate. (S)-2-Acetolactate + CO2 <=> 2 Pyruvate (R00226, EC 2.2.1.6). Catalysed by acetolactate synthase I/II/III large subunit: J5M87_01755; acetolactate synthase I/III small subunit: ilvN (J5M87_01760).
  (S)-2-Acetolactate => (R)-Acetoin. (S)-2-Acetolactate <=> (R)-Acetoin + CO2 (R02948, EC 4.1.1.5). Catalysed by acetolactate decarboxylase: budA (J5M87_06055).

The pathway described above: C5-Branched dibasic acid metabolism - Streptococcus zhangguiae
KEGG pathway szg00660
Class: Metabolism > Carbohydrate metabolism
